Organism: Spirodela polyrhiza
Source: MapMan bin assignment (MapMan store resource 545)

Genes assigned to this bin (1):
- spipo5g0036900

MapMan bin: RNA processing > pre-RNA splicing > U2-type-intron-specific major spliceosome > U2 small nuclear ribonucleoprotein particle (snRNP) > pre-mRNA splicing factor (SFPS/DRT111)
Identifier: 16.1.1.2.7
Parent bin: RNA processing > pre-RNA splicing > U2-type-intron-specific major spliceosome > U2 small nuclear ribonucleoprotein particle (snRNP)
